One subsystem of EMBL GEMs Ornithinibacillus scapharcae TW25, a genome-scale metabolic model of Ornithinibacillus scapharcae TW25: 6 reactions and 8 genes.
The model file names no subsystems; reactions are grouped by the subsystem or pathway that their identifiers have in BiGG, VMH, KEGG or MetaCyc, so a group may be only a fragment of its pathway.

- L-Alanine <-> D-Alanine in the cytosol. Alanine racemase (EC 5.1.1.1), encoded by WP_010098108.1.
- 2-Oxoglutarate + L-Alanine <-> L-Glutamate + Pyruvate in the cytosol. L-alanine transaminase (EC 2.6.1.2), encoded by WP_010097264.1 or WP_010097293.1.
- 2-Oxoglutarate + L-Aspartate <-> L-Glutamate + Oxaloacetate in the cytosol. Aspartate transaminase (EC 2.6.1.1), encoded by WP_010095864.1 or WP_010097264.1.
- L-Asparagine + H2O -> L-Aspartate + Ammonium in the cytosol. L-asparaginase (EC 3.5.1.38), encoded by WP_010095946.1.
- L-Aspartate + ATP + L-Glutamine + H2O -> AMP + L-Asparagine + L-Glutamate + H+ + Diphosphate in the cytosol. Asparagine synthase (glutamine-hydrolysing) (EC 6.3.5.4), encoded by WP_010094332.1 or WP_010094344.1.
- L-Aspartate -> Fumarate + Ammonium in the cytosol. L-aspartase (EC 4.3.1.1), encoded by WP_010095446.1.

Subsystem: Alanine and Aspartate Metabolism